A KEGG organism pathway
Organism: Obesumbacterium proteus (Prokaryotes > Bacteria > Enterobacteria > Obesumbacterium)
Genes are placed on KEGG's reference pathway by orthology. The organism may not use every step.

## Reactions
- Geraniol => Geranial. Geraniol + NADP+ <=> Geranial + NADPH + H+ (R03581, EC 1.1.1.183). Catalysed by alcohol/geraniol dehydrogenase (NADP+): DSM2777_08190.
- 7-Methyl-3-oxo-6-octenoyl-CoA => 5-Methylhex-4-enoyl-CoA. 7-Methyl-3-oxo-6-octenoyl-CoA + CoA <=> 5-Methylhex-4-enoyl-CoA + Acetyl-CoA (R08091, EC 2.3.1.16). Catalysed by acetyl-CoA acyltransferase: fadA (DSM2777_01875), DSM2777_18405.
- (2E)-5-Methylhexa-2,4-dienoyl-CoA => 3-Hydroxy-5-methylhex-4-enoyl-CoA. (2E)-5-Methylhexa-2,4-dienoyl-CoA + H2O <=> 3-Hydroxy-5-methylhex-4-enoyl-CoA (R08093, EC 4.2.1.17). Catalysed by enoyl-CoA hydratase: DSM2777_20460; 3-hydroxyacyl-CoA dehydrogenase / enoyl-CoA hydratase / 3-hydroxybutyryl-CoA epimerase: fadJ (DSM2777_18400); 3-hydroxyacyl-CoA dehydrogenase / enoyl-CoA hydratase / 3-hydroxybutyryl-CoA epimerase / enoyl-CoA isomerase: fadB (DSM2777_01870).
- 3-Hydroxy-5-methylhex-4-enoyl-CoA => 5-Methyl-3-oxo-4-hexenoyl-CoA. 3-Hydroxy-5-methylhex-4-enoyl-CoA + NAD+ <=> 5-Methyl-3-oxo-4-hexenoyl-CoA + NADH + H+ (R08094, EC 1.1.1.35). Catalysed by 3-hydroxyacyl-CoA dehydrogenase / enoyl-CoA hydratase / 3-hydroxybutyryl-CoA epimerase: fadJ; 3-hydroxyacyl-CoA dehydrogenase / enoyl-CoA hydratase / 3-hydroxybutyryl-CoA epimerase / enoyl-CoA isomerase: fadB.
- 5-Methyl-3-oxo-4-hexenoyl-CoA => 3-Methylcrotonyl-CoA. 5-Methyl-3-oxo-4-hexenoyl-CoA + CoA <=> 3-Methylcrotonyl-CoA + Acetyl-CoA (R08095, EC 2.3.1.16). Catalysed by acetyl-CoA acyltransferase: fadA, DSM2777_18405.
- cis-2-Methyl-5-isopropylhexa-2,5-dienoyl-CoA => 3-Hydroxy-2,6-dimethyl-5-methylene-heptanoyl-CoA. cis-2-Methyl-5-isopropylhexa-2,5-dienoyl-CoA + H2O <=> 3-Hydroxy-2,6-dimethyl-5-methylene-heptanoyl-CoA (R06411, EC 4.2.1.17). Catalysed by enoyl-CoA hydratase: DSM2777_20460; 3-hydroxyacyl-CoA dehydrogenase / enoyl-CoA hydratase / 3-hydroxybutyryl-CoA epimerase: fadJ; 3-hydroxyacyl-CoA dehydrogenase / enoyl-CoA hydratase / 3-hydroxybutyryl-CoA epimerase / enoyl-CoA isomerase: fadB.
- trans-2-Methyl-5-isopropylhexa-2,5-dienoyl-CoA => 3-Hydroxy-2,6-dimethyl-5-methylene-heptanoyl-CoA. trans-2-Methyl-5-isopropylhexa-2,5-dienoyl-CoA + H2O <=> 3-Hydroxy-2,6-dimethyl-5-methylene-heptanoyl-CoA (R06412, EC 4.2.1.17). Catalysed by enoyl-CoA hydratase: DSM2777_20460; 3-hydroxyacyl-CoA dehydrogenase / enoyl-CoA hydratase / 3-hydroxybutyryl-CoA epimerase: fadJ; 3-hydroxyacyl-CoA dehydrogenase / enoyl-CoA hydratase / 3-hydroxybutyryl-CoA epimerase / enoyl-CoA isomerase: fadB.
- Nerol => cis-Citral. Nerol + NADP+ <=> cis-Citral + NADPH + H+ (R08083, EC 1.1.1.183). Catalysed by alcohol/geraniol dehydrogenase (NADP+): DSM2777_08190.

This pathway is Pinene, camphor and geraniol degradation - Obesumbacterium proteus.
KEGG pathway opo00907
Class: Metabolism > Metabolism of terpenoids and polyketides
